Protein export - Rickettsia felis
KEGG pathway rfe03060
Organism: Rickettsia felis (Prokaryotes > Bacteria > Alphaproteobacteria > Rickettsia)
Genes are placed on KEGG's reference pathway by orthology. The organism may not use every step.
Class: Genetic Information Processing > Folding, sorting and degradation

[Genes]
* secY (RF_0298): Preprotein translocase SecY subunit [K03076]
* secE (RF_1152): Preprotein translocase SecE subunit [K03073]
* secG (RF_0104): Protein-export membrane protein SecG [K03075]
* secD (RF_0959): Protein-export membrane protein SecD [K03072]
* secF (RF_1179): Protein-export membrane protein secF [K03074]
* yajC (RF_0958): Preprotein translocase YajC subunit [K03210]
* yidC (RF_0131): Preprotein translocase subunit YidC [K03217]
* secA (RF_0941): Preprotein translocase SecA subunit [K03070; EC 7.4.2.8]
* secB (RF_0055): Protein-export protein SecB [K03071]
* ffh (RF_1106): Signal recognition particle protein [K03106; EC 3.6.5.4]
* RF_RNA37: signal recognition particle RNA (4.5S RNA) [K01983]
* ftsY (RF_1238): Signal recognition particle-docking protein FtsY [K03110]
* tatA (RF_1196): Twin-arginine translocation protein [K03116]
* tatC (RF_1248): Sec-independent protein translocase protein TatC [K03118]
* lepB (RF_1177): Signal peptidase I [K03100; EC 3.4.21.89]
* lspA (RF_0632): Lipoprotein signal peptidase [K03101; EC 3.4.23.36]
